Glycine biosynthesis in Helicobacter japonicus

Class: Amino-acid biosynthesis. Proteins placed by automatic annotation (unreviewed entries).

Sub-pathway: glycine from L-serine
Step 1 of 1: glycine hydroxymethyltransferase (EC 2.1.2.1). Genes: glyA (LS65_004475, A0A4U8TQA9)
  (6R)-5,10-methylene-5,6,7,8-tetrahydrofolate + glycine + H2O = (6S)-5,6,7,8-tetrahydrofolate + L-serine [RHEA:15481]
